Path2Models BMID000000141329: Glycerophospholipid metabolism
Organism: Nectria haematococca (strain 77-13-4 / ATCC MYA-4622 / FGSC 9596 / MPVI)
46 reactions and 38 genes.
The model assigns no subsystems; reactions are grouped by the KEGG pathway of their KEGG reaction, so a group may be only a fragment of its pathway. Arrows are two-way because the pipeline did not curate directions.

1. CDP-diacylglycerol:L-serine 3-phosphatidyltransferase, EC 2.7.8.8
   H(+) + CMP + 3-sn-phosphatidyl-L-serine <=> a CDP-diacylglycerol + L-serine  (intracellular)
   Genes: NECHADRAFT_59766

2. CDP-diacylglycerol:myo-inositol 3-phosphatidyltransferase, EC 2.7.8.11
   H(+) + CMP + a 1-phosphatidyl-1D-myo-inositol <=> myo-inositol + a CDP-diacylglycerol  (intracellular)
   Genes: NECHADRAFT_104023

3. CTP:phosphatidate cytidyltransferase, EC 2.7.7.41
   H(+) + diphosphate(3-) + a CDP-diacylglycerol <=> H(+) + a 1,2-diacylglycerol-3-phosphate + CTP(3-)  (intracellular)
   Genes: NECHADRAFT_81432

4. 1,2-diacyl-sn-glycerol 3-phosphate phosphohydrolase, EC 3.1.3.4, 3.1.3.81
   1,2-diacyl-sn-glycerol + phosphate <=> a 1,2-diacylglycerol-3-phosphate + H2O  (intracellular)
   Genes: NECHADRAFT_57597 or NECHADRAFT_4054

5. acyl-CoA:1-acyl-sn-glycerol-3-phosphate 2-O-acyltransferase, EC 2.3.1.51
   a 1,2-diacylglycerol-3-phosphate + CoA <=> 1-acyl-sn-glycerol 3-phosphate + acyl-CoA  (intracellular)
   Genes: NECHADRAFT_48024 or NECHADRAFT_60468 or NECHADRAFT_70470

6. acyl-CoA:sn-glycerol-3-phosphate 1-O-acyltransferase, EC 2.3.1.15
   CoA + 1-acyl-sn-glycerol 3-phosphate <=> acyl-CoA + sn-glycerol 3-phosphate(2-)  (intracellular)
   Genes: NECHADRAFT_67309

7. Acyl-CoA:glycerone-phosphate O-acyltransferase, EC 2.3.1.42
   CoA + 1-acylglycerone 3-phosphate <=> acyl-CoA + glycerone phosphate  (intracellular)
   Genes: NECHADRAFT_67309

8. Acyl-CoA:1-acyl-sn-glycero-3-phosphocholine O-acyltransferase, EC 2.3.1.23, 2.3.1.51
   a 1,2-diacyl-sn-glycero-3-phosphocholine + CoA <=> acyl-CoA + 1-acylglycerophosphocholine  (intracellular)
   Genes: NECHADRAFT_70470

9. Phosphatidylcholine 2-acylhydrolase, EC 3.1.1.4
   H(+) + fatty acid anion + 1-acylglycerophosphocholine <=> H(+) + a 1,2-diacyl-sn-glycero-3-phosphocholine + H2O  (intracellular)
   Genes: NECHADRAFT_48024 or NECHADRAFT_53807 or NECHADRAFT_72303

10. Phosphatidylcholine cholinephosphohydrolase, EC 3.1.4.3
   H(+) + choline phosphate + 1,2-diacyl-sn-glycerol <=> a 1,2-diacyl-sn-glycero-3-phosphocholine + H2O  (intracellular)
   Genes: NECHADRAFT_87247

11. Phosphatidylcholine phosphatidohydrolase, EC 3.1.4.4
   H(+) + a 1,2-diacylglycerol-3-phosphate + choline <=> a 1,2-diacyl-sn-glycero-3-phosphocholine + H2O  (intracellular)
   Genes: NECHADRAFT_105470 or NECHADRAFT_66296 or NECHADRAFT_80347

12. S-Adenosyl-L-methionine:phosphatidyl-N-dimethylethanolamine N-methyltransferase, EC 2.1.1.16, 2.1.1.71
   H(+) + a 1,2-diacyl-sn-glycero-3-phosphocholine + S-adenosyl-L-homocysteine <=> S-adenosyl-L-methionine + phosphatidyl-N,N-dimethylethanolamine  (intracellular)
   Genes: NECHADRAFT_103763

13. S-Adenosyl-L-methionine:phosphatidyl-N-methylethanolamine N-methyltransferase, EC 2.1.1.16, 2.1.1.71
   H(+) + S-adenosyl-L-homocysteine + phosphatidyl-N,N-dimethylethanolamine <=> S-adenosyl-L-methionine + phosphatidyl-N-methylethanolamine  (intracellular)
   Genes: NECHADRAFT_103763

14. S-Adenosyl-L-methionine:phosphatidylethanolamine N-methyltransferase, EC 2.1.1.17
   H(+) + S-adenosyl-L-homocysteine + phosphatidyl-N-methylethanolamine <=> S-adenosyl-L-methionine + sn-glycero-3-phosphoethanolamine zwitterion  (intracellular)
   Genes: NECHADRAFT_76384

15. S-adenosyl-L-methionine:1,2-diacyl-sn-glycerol 3-amino-3-carboxypropyltransferase
   H(+) + a diacylglycerolhomoserine + 5'-S-methyl-5'-thioadenosine <=> S-adenosyl-L-methionine + 1,2-diacyl-sn-glycerol  (intracellular)
   Genes: NECHADRAFT_31251

16. Phosphatidylglycerol cholinephosphohydrolase, EC 3.1.4.3
   H2O + sn-glycerol 3-phosphate(2-) <=> H(+) + 1,2-diacyl-sn-glycerol + sn-glycerol 3-phosphate(2-)  (intracellular)
   Genes: NECHADRAFT_87247

17. Phosphatidylethanolamine ethanolaminephosphohydrolase, EC 3.1.4.3
   H2O + sn-glycero-3-phosphoethanolamine zwitterion <=> phosphoethanolamine + 1,2-diacyl-sn-glycerol  (intracellular)
   Genes: NECHADRAFT_87247

18. CTP:1,2-diacyl-sn-glycerol 3-phosphotransferase, EC 2.7.1.174
   H(+) + a 1,2-diacylglycerol-3-phosphate + CDP <=> 1,2-diacyl-sn-glycerol + CTP(3-)  (intracellular)
   Genes: NECHADRAFT_4054 or NECHADRAFT_57597

19. ATP:1,2-diacylglycerol 3-phosphotransferase, EC 2.7.1.107
   H(+) + a 1,2-diacylglycerol-3-phosphate + ADP <=> ATP + 1,2-diacyl-sn-glycerol  (intracellular)
   Genes: NECHADRAFT_4054 or NECHADRAFT_57597

20. CTP:ethanolamine-phosphate cytidylyltransferase, EC 2.7.7.14
   H(+) + diphosphate(3-) + CDP-ethanolamine(1-) <=> H(+) + phosphoethanolamine + CTP(3-)  (intracellular)
   Genes: NECHADRAFT_95867

21. ATP:ethanolamine O-phosphotransferase, EC 2.7.1.82
   H(+) + phosphoethanolamine + ADP <=> ethanolamine + ATP  (intracellular)
   Genes: NECHADRAFT_65412

22. Phosphatidylethanolamine phosphatidohydrolase, EC 3.1.4.4
   H2O + sn-glycero-3-phosphoethanolamine zwitterion <=> a 1,2-diacylglycerol-3-phosphate + ethanolamine  (intracellular)
   Genes: NECHADRAFT_105470 or NECHADRAFT_66296 or NECHADRAFT_80347

23. sn-Glycero-3-phosphoethanolamine glycerophosphohydrolase, EC 3.1.4.2, 3.1.4.46
   H2O + sn-glycero-3-phosphoethanolamine zwitterion <=> H(+) + ethanolamine + sn-glycerol 3-phosphate(2-)  (intracellular)
   Genes: NECHADRAFT_41798 or NECHADRAFT_71584

24. L-1-phosphatidylethanolamine:L-serine phosphatidyltransferase, EC 2.7.8.29
   ethanolamine + 3-sn-phosphatidyl-L-serine <=> sn-glycero-3-phosphoethanolamine zwitterion + L-serine  (intracellular)
   Genes: NECHADRAFT_101889 or NECHADRAFT_64209 or NECHADRAFT_69234

25. Phosphatidylethanolamine 2-acylhydrolase, EC 3.1.1.4
   H2O + sn-glycero-3-phosphoethanolamine zwitterion <=> H(+) + fatty acid anion + 1-acyl-sn-glycero-3-phosphoethanolamine  (intracellular)
   Genes: NECHADRAFT_48024 or NECHADRAFT_53807 or NECHADRAFT_72303

26. 1-Acyl-sn-glycero-3-phosphoethanolamine aldehydohydrolase, EC 3.1.1.5
   H2O + 1-acyl-sn-glycero-3-phosphoethanolamine <=> H(+) + sn-glycero-3-phosphoethanolamine zwitterion + fatty acid anion  (intracellular)
   Genes: NECHADRAFT_105559 or NECHADRAFT_61439 or NECHADRAFT_63972 or NECHADRAFT_98286

27. L-2-Lysophosphatidylethanolamine aldehydohydrolase, EC 3.1.1.5
   H2O + 2-acyl-sn-glycero-3-phosphoethanolamine <=> sn-glycero-3-phosphoethanolamine zwitterion + fatty acid anion  (intracellular)
   Genes: NECHADRAFT_63972

28. R02744, EC 3.1.1.5
   H2O + 2-acylglycerophosphocholine <=> H(+) + L-alpha-glycerophosphocholine + fatty acid anion  (intracellular)
   Genes: NECHADRAFT_63972

29. 1-Acyl-sn-glycero-3-phosphocholine acylhydrolase, EC 3.1.1.4, 3.1.1.5
   H2O + 1-acylglycerophosphocholine <=> L-alpha-glycerophosphocholine + fatty acid anion  (intracellular)
   Genes: NECHADRAFT_105559 or NECHADRAFT_61439 or NECHADRAFT_63972 or NECHADRAFT_98286

30. cardiolipin acylhydrolase, EC 3.1.1.-
   H2O + a cardiolipin <=> H(+) + a monolysocardiolipin + fatty acid anion  (intracellular)
   Genes: NECHADRAFT_66366

31. R09037, EC 2.3.1.-
   CoA + a cardiolipin <=> a monolysocardiolipin + acyl-CoA  (intracellular)
   Genes: NECHADRAFT_46704

32. Acyl-CoA:1-acyl-sn-glycero-3-phosphoethanolamine O-acyltransferase, EC 2.3.1.23, 2.3.1.51
   CoA + sn-glycero-3-phosphoethanolamine zwitterion <=> acyl-CoA + 1-acyl-sn-glycero-3-phosphoethanolamine  (intracellular)
   Genes: NECHADRAFT_70470

33. acyl-CoA:1-acyl-sn-glycero-3-phosphoinositol O-acyltransferase, EC 2.3.1.-, 2.3.1.51
   CoA + a 1-phosphatidyl-1D-myo-inositol <=> acyl-CoA + 1-acylglycerophosphoinositol  (intracellular)
   Genes: NECHADRAFT_70470

34. acyl-CoA:1-acyl-sn-glycero-3-phosphoglycerol O-acyltransferase, EC 2.3.1.-, 2.3.1.51
   CoA + sn-glycerol 3-phosphate(2-) <=> acyl-CoA + 1-acyl-sn-glycero-3-phosphoglycerol  (intracellular)
   Genes: NECHADRAFT_70470

35. acyl-CoA:1-acyl-sn-glycero-3-phosphoserine O-acyltransferase, EC 2.3.1.-, 2.3.1.51
   CoA + 3-sn-phosphatidyl-L-serine <=> 1-acyl-sn-glycero-3-phosphoserine + acyl-CoA  (intracellular)
   Genes: NECHADRAFT_70470

36. sn-Glycero-3-phosphocholine glycerophosphohydrolase, EC 3.1.4.2, 3.1.4.46
   H2O + L-alpha-glycerophosphocholine <=> H(+) + sn-glycerol 3-phosphate(2-) + choline  (intracellular)
   Genes: NECHADRAFT_41798 or NECHADRAFT_71584

37. ATP:choline phosphotransferase, EC 2.7.1.32
   H(+) + choline phosphate + ADP <=> ATP + choline  (intracellular)
   Genes: NECHADRAFT_76673

38. Phosphocholine phosphohydrolase, EC 2.7.7.15, 3.1.3.75
   H2O + choline phosphate <=> phosphate + choline  (intracellular)
   Genes: NECHADRAFT_76673

39. sn-Glycerol-3-phosphate:NAD+ 2-oxidoreductase, EC 1.1.1.261, 1.1.1.8, 1.1.1.94
   H(+) + NADH(2-) + glycerone phosphate <=> sn-glycerol 3-phosphate(2-) + NAD(+)  (intracellular)
   Genes: NECHADRAFT_76134

40. sn-Glycerol-3-phosphate:(acceptor) 2-oxidoreductase, EC 1.1.5.3, 1.1.99.5
   H(+) + sn-glycerol 3-phosphate(2-) + FAD <=> H(+) + FADH2 + glycerone phosphate  (intracellular)
   Genes: NECHADRAFT_71267 or NECHADRAFT_78459

41. CDP-diacylglycerol:sn-glycerol-3-phosphate 3-phosphatidyltransferase, EC 2.7.8.5
   H(+) + CMP + 3-(3-sn-phosphatidyl)-sn-glycerol 1-phosphate <=> a CDP-diacylglycerol + sn-glycerol 3-phosphate(2-)  (intracellular)
   Genes: NECHADRAFT_62562

42. CDP-diacylglycerol:phosphatidylglycerol 3-phosphatidyltransferase, EC 2.7.8.-, 2.7.8.5
   H(+) + CMP + a cardiolipin <=> a CDP-diacylglycerol + sn-glycerol 3-phosphate(2-)  (intracellular)
   Genes: NECHADRAFT_42829

43. R07390, EC 2.7.8.-
   alditol + a cardiolipin <=> 2 sn-glycerol 3-phosphate(2-)  (intracellular)
   Genes: NECHADRAFT_42829

44. Phsophatidyl-L-serine carboxy-lyase, EC 4.1.1.65
   H(+) + 3-sn-phosphatidyl-L-serine <=> CO(2) + sn-glycero-3-phosphoethanolamine zwitterion  (intracellular)
   Genes: NECHADRAFT_101889 or NECHADRAFT_64209 or NECHADRAFT_69234

45. S-adenosylmethionine:diacylglycerylhomoserine N-methyltransferase (diacylglyceryl-N,N,N-trimethylhomoserine-forming)
   3 H(+) + a diacylglyceryl-N,N,N-trimethylhomoserine + 3 S-adenosyl-L-homocysteine <=> a diacylglycerolhomoserine + 3 S-adenosyl-L-methionine  (intracellular)
   Genes: NECHADRAFT_31251

46. R02756, EC 1.1.1.101
   H(+) + 1-acylglycerone 3-phosphate + NADPH <=> 1-acyl-sn-glycerol 3-phosphate + NADP(+)  (intracellular)
   Genes: NECHADRAFT_103294